EMBL GEMs Colwellia mytili KCTC 52417: Cysteine Metabolism
Organism: Colwellia mytili KCTC 52417
13 reactions and 26 genes.
The model file names no subsystems; reactions are grouped by the subsystem or pathway that their identifiers have in BiGG, VMH, KEGG or MetaCyc, so a group may be only a fragment of its pathway.

- Cys-Gly + H2O -> L-Cysteine + Glycine in the cytosol. Alanyl aminopeptidase (cys-gly) (EC 3.4.13.18), encoded by WP_085297170.1 or WP_085297764.1 or WP_085298006.1 or WP_085298294.1 or WP_085298825.1 or WP_085300517.1.
- L-Cysteine + H2O -> Hydrogen sulfide + Ammonium + Pyruvate in the cytosol. Cysteine Desulfhydrase (EC 4.4.1.8), encoded by WP_085297235.1 or WP_085298427.1 or WP_085299480.1.
- O-Acetyl-L-serine + Hydrogen sulfide -> Acetate + L-Cysteine + H+ in the cytosol. Cysteine synthase (EC 2.5.1.65), encoded by WP_085297615.1.
- L-Cysteine -> L-Alanine + Sulfur in the cytosol. Cysteine desulfurase, encoded by WP_085298006.1.
- ATP + GTP + H2O + Sulfate -> Adenosine 5'-phosphosulfate + GDP + Phosphate + Diphosphate in the cytosol. Sulfate adenyltransferase (EC 2.7.7.4), encoded by WP_085300714.1 or (WP_085298050.1 and WP_085298051.1).
- Adenosine 5'-phosphosulfate + ATP -> ADP + H+ + 3'-Phosphoadenylyl sulfate in the cytosol. Adenylyl-sulfate kinase (EC 2.7.1.25), encoded by WP_085298048.1 or WP_085299921.1.
- 3'-Phosphoadenylyl sulfate + Reduced thioredoxin -> 2 H+ + Adenosine 3',5'-bisphosphate + Sulfite + Oxidized thioredoxin in the cytosol. Phosphoadenylyl-sulfate reductase (thioredoxin) (EC 1.8.4.8), encoded by WP_085298739.1 or WP_085300150.1 or (WP_085296747.1 and WP_085298739.1) or (WP_085298739.1 and WP_085300150.1).
- H2O + Adenosine 3',5'-bisphosphate -> AMP + Phosphate in the cytosol. 3',5'-bisphosphate nucleotidase (EC 3.1.3.7), encoded by WP_085300689.1.
- 5 H+ + 3 NADPH + Sulfite -> 3 H2O + Hydrogen sulfide + 3 NADP+ in the cytosol. Sulfite reductase  NADPH2 (EC 1.8.1.2), encoded by WP_085300244.1 or (WP_085298737.1 and WP_085298738.1).
- Glutaredoxin (reduced) + 3'-Phosphoadenylyl sulfate -> Glutaredoxin (oxidized) + 2 H+ + Adenosine 3',5'-bisphosphate + Sulfite in the cytosol. Phosphoadenylyl-sulfate reductase (glutaredoxin) (EC 1.8.4.8), encoded by WP_085296773.1 or WP_085298739.1 or WP_085300393.1 or (WP_085296773.1 and WP_085298739.1) or (WP_085298739.1 and WP_085300393.1).
- Acetyl-CoA + L-Serine <-> O-Acetyl-L-serine + CoA in the cytosol. Serine O-acetyltransferase (EC 2.3.1.30), encoded by WP_085298008.1.
- O-Acetyl-L-serine + Thiosulfate -> Acetate + S-Sulfo-L-cysteine in the cytosol. O-acetyl-L-serine sulfhydrylase (EC 2.5.1.47), encoded by WP_085298113.1.
- 2 Reduced glutathione + S-Sulfo-L-cysteine -> L-Cysteine + Oxidized glutathione + H+ + Sulfite in the cytosol. S-sulfo-L-cysteine sulfite lyase, no gene assigned.